Predicted complex AKT1S1-ANKRD34A-FOXO3-SH3RF3 and others
Organism: Homo sapiens
Complex Portal accession: CPX-22117

Components:
- FOXO3 (Forkhead box protein O3, UniProt O43524)
- YWHAG (14-3-3 protein gamma, UniProt P61981)
- ANKRD34A (Ankyrin repeat domain-containing protein 34A, UniProt Q69YU3)
- SH3RF3 (E3 ubiquitin-protein ligase SH3RF3, UniProt Q8TEJ3)
- AKT1S1 (Proline-rich AKT1 substrate 1, UniProt Q96B36)
- ZNF395 (Zinc finger protein 395, UniProt Q9H8N7)

hu.MAP: huMAP3_06135.1
Evidence: machine learning method evidence used in automatic assertion (ECO:0008004)